Amino sugar and nucleotide sugar metabolism in Thioalkalivibrio sp. (strain K90mix)
Subsystem of Path2Models BMID000000141553, a genome-scale metabolic model of Thioalkalivibrio sp. (strain K90mix). It holds 28 reactions and 38 genes.
The model assigns no subsystems; reactions are grouped by the KEGG pathway of their KEGG reaction, so a group may be only a fragment of its pathway. Arrows are two-way because the pipeline did not curate directions.

1. UDP-glucose 4-epimerase, EC 5.1.3.2
   UDP-D-glucose(2-) <-> UDP-alpha-D-galactose  (intracellular)
   Genes: TK90_2493 or MetaCyc_GH8D_2549_MONOMER

2. UDP-glucuronate 4-epimerase, EC 5.1.3.6
   UDP-alpha-D-galacturonate <-> UDP-alpha-D-glucuronate(3-)  (intracellular)
   Genes: TK90_0618 or TK90_1835

3. UDP-glucose:NAD+ 6-oxidoreductase, EC 1.1.1.22
   H2O + UDP-D-glucose(2-) + 2 NAD(+) <-> 3 H(+) + 2 NADH(2-) + UDP-alpha-D-glucuronate(3-)  (intracellular)
   Genes: TK90_1572 or MetaCyc_GH8D_1613_MONOMER

4. UDP-N-acetylmuramate:NADP+ oxidoreductase, EC 1.1.1.158
   H(+) + NADH(2-) + UDP-N-acetyl-3-O-(1-carboxylatovinyl)-alpha-D-glucosamine <-> UDP-N-acetyl-alpha-D-muramate + NAD(+)  (intracellular)
   Genes: TK90_2199

5. R06894, EC 1.1.1.-
   H2O + 2 NAD(+) + UDP-N-acetyl-alpha-D-galactosamine <-> 2 H(+) + H(+) + 2 NADH(2-) + UDP-N-2-acetamido-2-deoxy-alpha-D-glucuronate  (intracellular)
   Genes: TK90_0611 or TK90_1550 or TK90_2543

6. CDP-4-dehydro-3,6-dideoxy-D-glucose:NAD+ 3-oxydoreductase, EC 1.17.1.1
   H(+) + NADH(2-) + CDP-4-dehydro-6-deoxy-D-glucose(2-) <-> CDP-4-dehydro-3,6-dideoxy-D-glucose(2-) + H2O + NAD(+)  (intracellular)
   Genes: TK90_0010

7. CDP-4-dehydro-3,6-dideoxy-D-glucose:NADP+ 3-oxydoreductase, EC 1.17.1.1
   H(+) + CDP-4-dehydro-6-deoxy-D-glucose(2-) + NADPH <-> CDP-4-dehydro-3,6-dideoxy-D-glucose(2-) + H2O + NADP(+)  (intracellular)
   Genes: TK90_0010

8. UDP-N-acetylmuramate:NADP+ oxidoreductase, EC 1.1.1.158
   H(+) + UDP-N-acetyl-3-O-(1-carboxylatovinyl)-alpha-D-glucosamine + NADPH <-> NADP(+) + UDP-N-acetyl-alpha-D-muramate  (intracellular)
   Genes: TK90_2199 or MetaCyc_GH8D_2250_MONOMER

9. UDP-N-acetyl-D-glucosamine 2-epimerase, EC 3.2.1.-, 3.2.1.183, 5.1.3.14
   H2O + UDP-N-acetyl-alpha-D-glucosamine(2-) <-> H(+) + UDP + N-acetyl-alpha-D-mannosamine  (intracellular)
   Genes: TK90_2542

10. UDP-N-acetyl-D-glucosamine 2-epimerase, EC 5.1.3.14
   UDP-N-acetyl-alpha-D-glucosamine(2-) <-> UDP-N-acetyl-alpha-D-mannosamine  (intracellular)
   Genes: TK90_2542 or MetaCyc_GH8D_2598_MONOMER

11. Phosphoenolpyruvate:UDP-N-acetyl-D-glucosamine 1-carboxyvinyl-transferase, EC 2.5.1.7
   UDP-N-acetyl-alpha-D-glucosamine(2-) + phosphoenolpyruvate <-> UDP-N-acetyl-3-O-(1-carboxylatovinyl)-alpha-D-glucosamine + phosphate  (intracellular)
   Genes: TK90_0381 or MetaCyc_GH8D_387_MONOMER

12. chitobiose N-acetylglucosaminohydrolase, EC 3.2.1.52
   N,N'-diacetylchitobiose + H2O <-> 2 N-acetyl-D-glucosamine  (intracellular)
   Genes: TK90_1243 or MetaCyc_GH8D_1278_MONOMER

13. alpha-D-Glucose 6-phosphate ketol-isomerase, EC 5.3.1.9
   beta-D-fructofuranose 6-phosphate(2-) <-> alpha-D-glucose 6-phosphate(2-)  (intracellular)
   Genes: TK90_2119 or MetaCyc_GH8D_2166_MONOMER

14. alpha-D-Glucose 1-phosphate 1,6-phosphomutase, EC 5.4.2.10, 5.4.2.2, 5.4.2.5, 5.4.2.6, 5.4.2.8
   alpha-D-glucose 6-phosphate(2-) <-> alpha-D-glucose 1-phosphate(2-)  (intracellular)
   Genes: TK90_0742 or TK90_1093 or MetaCyc_GH8D_765_MONOMER

15. UTP:alpha-D-glucose-1-phosphate uridylyltransferase, EC 2.7.7.9
   H(+) + diphosphate(3-) + UDP-D-glucose(2-) <-> H(+) + UTP (3-) + alpha-D-glucose 1-phosphate(2-)  (intracellular)
   Genes: TK90_1219 or MetaCyc_GH8D_1252_MONOMER

16. ATP:alpha-D-glucose-1-phosphate adenylyltransferase, EC 2.7.7.27
   H(+) + ATP + alpha-D-glucose 1-phosphate(2-) <-> diphosphate(3-) + ADP-D-glucose  (intracellular)
   Genes: TK90_1529 or MetaCyc_GH8D_1570_MONOMER

17. GTP:alpha-D-mannose-1-phosphate guanylyltransferase, EC 2.7.7.13
   H(+) + GTP + alpha-D-mannose 1-phosphate(2-) <-> diphosphate(3-) + GDP-alpha-D-mannose  (intracellular)
   Genes: TK90_1094 or MetaCyc_GH8D_1125_MONOMER

18. GDP:D-mannose-1-phosphate guanylyltransferase, EC 2.7.7.22
   H(+) + GDP-alpha-D-mannose + phosphate <-> H(+) + GDP(2-) + alpha-D-mannose 1-phosphate(2-)  (intracellular)
   Genes: TK90_1094

19. D-mannose 6-phosphate 1,6-phosphomutase, EC 5.4.2.8
   alpha-D-mannose 1-phosphate(2-) <-> D-mannopyranose 6-phosphate(2-)  (intracellular)
   Genes: TK90_1093 or MetaCyc_GH8D_1124_MONOMER

20. D-mannose-6-phosphate aldose-ketose-isomerase, EC 5.3.1.8
   beta-D-fructofuranose 6-phosphate(2-) <-> D-mannopyranose 6-phosphate(2-)  (intracellular)
   Genes: MetaCyc_GH8D_1125_MONOMER

21. UTP:N-acetyl-alpha-D-glucosamine-1-phosphate uridylyltransferase, EC 2.7.7.23
   H(+) + diphosphate(3-) + UDP-N-acetyl-alpha-D-glucosamine(2-) <-> H(+) + UTP (3-) + N-acetyl-alpha-D-glucosamine 1-phosphate(2-)  (intracellular)
   Genes: TK90_2585 or MetaCyc_GH8D_2641_MONOMER

22. Acetyl-CoA:D-glucosamine-1-phosphate N-acetyltransferase, EC 2.3.1.157
   H(+) + CoA + N-acetyl-alpha-D-glucosamine 1-phosphate(2-) <-> acetyl-CoA(4-) + alpha-D-glucosamine 1-phosphate(1-)  (intracellular)
   Genes: TK90_2585 or MetaCyc_GH8D_2641_MONOMER

23. D-Glucosamine 1-phosphate 1,6-phosphomutase, EC 5.4.2.10, 5.4.2.2
   alpha-D-glucosamine 1-phosphate(1-) <-> 2-ammonio-2-deoxy-D-glucopyranose 6-phosphate(1-)  (intracellular)
   Genes: TK90_0705 or MetaCyc_GH8D_726_MONOMER

24. L-glutamine:D-fructose-6-phosphate isomerase (deaminating), EC 2.6.1.16
   L-glutamine zwitterion + beta-D-fructofuranose 6-phosphate(2-) <-> 2-ammonio-2-deoxy-D-glucopyranose 6-phosphate(1-) + L-glutamate  (intracellular)
   Genes: TK90_2584 or MetaCyc_GH8D_2640_MONOMER

25. D-glucosamine-6-phosphate aminohydrolase (ketol isomerizing), EC 3.5.99.6
   H2O + 2-ammonio-2-deoxy-D-glucopyranose 6-phosphate(1-) <-> NH4(+) + beta-D-fructofuranose 6-phosphate(2-)  (intracellular)
   Genes: TK90_2584

26. ATP:D-fructose 6-phosphotransferase, EC 2.7.1.1, 2.7.1.4
   H(+) + ADP + beta-D-fructofuranose 6-phosphate(2-) <-> beta-D-fructofuranose + ATP  (intracellular)
   Genes: TK90_0033

27. ATP:alpha-D-glucose 6-phosphotransferase, EC 2.7.1.1, 2.7.1.2
   H(+) + alpha-D-glucose 6-phosphate(2-) + ADP <-> ATP + alpha-D-glucose  (intracellular)
   Genes: TK90_1981

28. Polyphosphate:D-glucose 6-phosphotransferase, EC 2.7.1.63
   an oligophosphate + alpha-D-glucose <-> an oligophosphate + alpha-D-glucose 6-phosphate(2-)  (intracellular)
   Genes: TK90_1981